Lipid metabolism > phytosterol biosynthesis > plant sterol pathway
Physcomitrium patens, MapMan bin assignment (PLAZA 5.0)

Identifier: 5.5.1
Parent bin: Lipid metabolism > phytosterol biosynthesis
Child terms with annotated genes: Lipid metabolism > phytosterol biosynthesis > plant sterol pathway > sterol C-24 methyltransferase (4); Lipid metabolism > phytosterol biosynthesis > plant sterol pathway > obtusifoliol 14-alpha demethylase (1); Lipid metabolism > phytosterol biosynthesis > plant sterol pathway > sterol delta14 reductase (1); Lipid metabolism > phytosterol biosynthesis > plant sterol pathway > sterol delta8-delta7 isomerase (1); Lipid metabolism > phytosterol biosynthesis > plant sterol pathway > delta7-sterol C-5 desaturase (1); Lipid metabolism > phytosterol biosynthesis > plant sterol pathway > sterol delta7 reductase (2); Lipid metabolism > phytosterol biosynthesis > plant sterol pathway > sterol delta24 reductase (2); Lipid metabolism > phytosterol biosynthesis > plant sterol pathway > cyclopropylsterol isomerase (CPI) (1); Lipid metabolism > phytosterol biosynthesis > plant sterol pathway > sterol C-22 desaturase (2)

Lipid metabolism > phytosterol biosynthesis > plant sterol pathway > sterol C-24 methyltransferase (4):
- LOC112294817 (24-methylenesterol C-methyltransferase 2)
- LOC112289795 (24-methylenesterol C-methyltransferase 2)
- LOC112291818 (cycloartenol-C-24-methyltransferase 1)
- Pp3c17_1140

Lipid metabolism > phytosterol biosynthesis > plant sterol pathway > obtusifoliol 14-alpha demethylase (1):
LOC112285583

Lipid metabolism > phytosterol biosynthesis > plant sterol pathway > sterol delta14 reductase (1):
- LOC112293662 (delta(14)-sterol reductase)

Lipid metabolism > phytosterol biosynthesis > plant sterol pathway > sterol delta8-delta7 isomerase (1):
LOC112286824

Lipid metabolism > phytosterol biosynthesis > plant sterol pathway > delta7-sterol C-5 desaturase (1):
LOC112288804

Lipid metabolism > phytosterol biosynthesis > plant sterol pathway > sterol delta7 reductase (2):
LOC112276736, LOC112293214

Lipid metabolism > phytosterol biosynthesis > plant sterol pathway > sterol delta24 reductase (2):
- LOC112284728 (delta(24)-sterol reductase)
- LOC112288350 (delta(24)-sterol reductase)

Lipid metabolism > phytosterol biosynthesis > plant sterol pathway > cyclopropylsterol isomerase (CPI) (1):
- LOC112291331 (cycloeucalenol cycloisomerase)

Lipid metabolism > phytosterol biosynthesis > plant sterol pathway > sterol C-22 desaturase (2):
LOC112277322, LOC112285903
